A KEGG organism pathway
Organism: Jeotgalicoccus sp. ATCC 8456 (Prokaryotes > Bacteria > Bacilli > Jeotgalicoccus)
Derived from the reference map by orthology, which does not show that the pathway is active here.

Reactions:
  Oxaloacetate + Propanoyl-CoA <=> 2-Methylcitrate. 2-Methylcitrate + CoA <=> Propanoyl-CoA + Oxaloacetate + H2O (R00931, EC 2.3.3.5). Catalysed by 2-methylcitrate synthase: citZ (JEM45_01080).
  (Z)-But-2-ene-1,2,3-tricarboxylate <=> (2S,3R)-3-Hydroxybutane-1,2,3-tricarboxylate. (2S,3R)-3-Hydroxybutane-1,2,3-tricarboxylate <=> (Z)-But-2-ene-1,2,3-tricarboxylate + H2O (R04425, EC 4.2.1.99). Catalysed by aconitate hydratase A / 2-methylisocitrate dehydratase: acnA (JEM45_01450).
  Propanoyl-CoA <=> Propionyladenylate. Propionyladenylate + CoA <=> AMP + Propanoyl-CoA (R00926, EC 6.2.1.1). Catalysed by acetyl-CoA synthetase: acsA (JEM45_00810).
  Propionyladenylate <=> Propanoate. ATP + Propanoate <=> Diphosphate + Propionyladenylate (R01354, EC 6.2.1.1). Catalysed by acetyl-CoA synthetase: acsA.
  Propanoyl phosphate <=> Propanoyl-CoA. Propanoyl-CoA + Orthophosphate <=> Propanoyl phosphate + CoA (R00921, EC 2.3.1.8). Catalysed by phosphate acetyltransferase: pta (JEM45_08970).
  Thiamin diphosphate + 2-Oxobutanoate => 2-(alpha-Hydroxypropyl)thiamine diphosphate. 2-Oxobutanoate + Thiamin diphosphate <=> 2-(alpha-Hydroxypropyl)thiamine diphosphate + CO2 (R10996, EC 1.2.4.4). Catalysed by 2-oxoisovalerate dehydrogenase E1 component subunit alpha: JEM45_02125; 2-oxoisovalerate dehydrogenase E1 component subunit beta: JEM45_02120.
  2-(alpha-Hydroxypropyl)thiamine diphosphate + Enzyme N6-(lipoyl)lysine <=> Enzyme N6-(S-propyldihydrolipoyl)lysine + Thiamin diphosphate (R10997, EC 1.2.4.4). Catalysed by 2-oxoisovalerate dehydrogenase E1 component subunit alpha: JEM45_02125; 2-oxoisovalerate dehydrogenase E1 component subunit beta: JEM45_02120.
  Enzyme N6-(S-propyldihydrolipoyl)lysine => Enzyme N6-(dihydrolipoyl)lysine + Propanoyl-CoA. Propanoyl-CoA + Enzyme N6-(dihydrolipoyl)lysine <=> CoA + Enzyme N6-(S-propyldihydrolipoyl)lysine (R10998, EC 2.3.1.168). Catalysed by 2-oxoisovalerate dehydrogenase E2 component (dihydrolipoyl transacylase): JEM45_02115.
  Enzyme N6-(dihydrolipoyl)lysine => Enzyme N6-(lipoyl)lysine. Enzyme N6-(dihydrolipoyl)lysine + NAD+ <=> Enzyme N6-(lipoyl)lysine + NADH + H+ (R07618, EC 1.8.1.4). Catalysed by dihydrolipoyl dehydrogenase: lpdA (JEM45_02130), lpdA (JEM45_04225), JEM45_07890.
  Propanoate <=> Propanoyl phosphate. ATP + Propanoate <=> ADP + Propanoyl phosphate (R01353, EC 2.7.2.1). Catalysed by acetate kinase: JEM45_00990.
  Propenoyl-CoA => Propanoyl-CoA. Propanoyl-CoA + NADP+ <=> Propenoyl-CoA + NADPH + H+ (R00919, EC 1.3.1.-). Catalysed by acrylyl-CoA reductase (NADPH): JEM45_08125.
  Acetyl-CoA => Malonyl-CoA. ATP + Acetyl-CoA + HCO3- <=> ADP + Orthophosphate + Malonyl-CoA (R00742, EC 6.4.1.2). Catalysed by acetyl-CoA carboxylase, biotin carboxylase subunit: accC (JEM45_02205), JEM45_10365; acetyl-CoA carboxylase carboxyl transferase subunit alpha: JEM45_01060; acetyl-CoA carboxylase carboxyl transferase subunit beta: JEM45_01055; acetyl-CoA carboxylase biotin carboxyl carrier protein: accB (JEM45_02210), JEM45_10360.
  Succinate <=> Succinyl-CoA. ATP + Succinate + CoA <=> ADP + Orthophosphate + Succinyl-CoA (R00405, EC 6.2.1.5). Catalysed by succinyl-CoA synthetase alpha subunit: sucD (JEM45_03660); succinyl-CoA synthetase beta subunit: sucC (JEM45_03665).

Name of this pathway: Propanoate metabolism - Jeotgalicoccus sp. ATCC 8456
KEGG pathway jea00640
Class: Metabolism > Carbohydrate metabolism
